One subsystem of EMBL GEMs Altererythrobacter atlanticus 26DY36, a genome-scale metabolic model of Altererythrobacter atlanticus 26DY36: 61 reactions and 38 genes.
The model file names no subsystems; reactions are grouped by the subsystem or pathway that their identifiers have in BiGG, VMH, KEGG or MetaCyc, so a group may be only a fragment of its pathway.

- Adenosine + H+ + H2O → Inosine + Ammonium in the cytosol. Adenosine deaminase (EC 3.5.4.4), no gene assigned.
- ATP + Inosine → ADP + H+ + IMP in the cytosol. Insosine kinase (EC 2.7.1.73), encoded by WP_046905089.1.
- AMP + ATP ⇌ 2 ADP in the cytosol. Adenylate kinase (EC 2.7.4.3), encoded by WP_046902266.1.
- AMP + GTP ⇌ ADP + GDP in the cytosol. Adentylate kinase (GTP) (EC 2.7.4.4), encoded by WP_046902266.1.
- ATP → CAMP + Diphosphate in the cytosol. Adenylate cyclase (EC 4.6.1.1), no gene assigned.
- CAMP + H2O → AMP + H+ in the cytosol. 3',5'-cyclic-nucleotide phosphodiesterase (EC 3.1.4.53), encoded by WP_046904535.1 or WP_082347846.1 or WP_082347990.1.
- Adenosine + ATP → ADP + AMP + H+ in the cytosol. Adenosine kinase (EC 2.7.1.74), encoded by WP_046902266.1.
- AMP + H2O → Adenine + Alpha-D-Ribose 5-phosphate in the cytosol. AMP nucleosidase (EC 3.2.2.4), encoded by WP_046902361.1.
- Adenine + H+ + H2O → Hypoxanthine + Ammonium in the cytosol. Adenine deaminase (EC 3.5.4.2), encoded by WP_046902867.1 or WP_082347820.1.
- H2O + Hypoxanthine + NAD+ → H+ + NADH + Xanthine in the cytosol. Hypoxanthine dehydrogenase (EC 1.17.1.4), no gene assigned.
- H2O + NAD+ + Xanthine → H+ + NADH + Urate in the cytosol. Xanthine dehydrogenase (EC 1.17.1.4), encoded by WP_046903584.1.
- Adenine + 5-Phospho-alpha-D-ribose 1-diphosphate → AMP + Diphosphate in the cytosol. Adenine phosphoribosyltransferase (EC 2.4.2.8), encoded by WP_046905124.1.
- ATP + H+ + H2O → ITP + Ammonium in the cytosol. ATP amine hydrolysis (spontaneous) (EC 3.5.4.18), spontaneous (no gene).
- AMP + ITP ⇌ ADP + IDP in the cytosol. Adentylate kinase (ITP), encoded by WP_046902266.1.
- H2O + ITP → H+ + IMP + Diphosphate in the cytosol. Nucleoside triphosphate pyrophosphorylase (itp) (EC 3.6.1.8), encoded by WP_046902582.1.
- Cytosine + H+ + H2O → Ammonium + Uracil in the cytosol. Cytosine deaminase (EC 3.5.4.1), encoded by WP_046903873.1.
- Deoxyuridine + Phosphate ⇌ 2-Deoxy-D-ribose 1-phosphate + Uracil in the cytosol. Deoxyuridine phosphorylase (EC 2.4.2.4), encoded by WP_082347975.1.
- Deoxyguanosine + Phosphate ⇌ 2-Deoxy-D-ribose 1-phosphate + Guanine in the cytosol. Purine-nucleoside phosphorylase (Deoxyguanosine) (EC 2.4.2.4), no gene assigned.
- Phosphate + Thymidine ⇌ 2-Deoxy-D-ribose 1-phosphate + Thymine in the cytosol. Thymidine phosphorylase (EC 2.4.2.4), encoded by WP_082347975.1.
- Cytidine + H+ + H2O → Ammonium + Uridine in the cytosol. Cytidine deaminase (EC 3.5.4.5), encoded by WP_046903495.1.
- ATP + CMP ⇌ ADP + CDP in the cytosol. Cytidylate kinase (CMP) (EC 2.7.4.25), encoded by WP_046904678.1.
- ATP + CDP ⇌ ADP + CTP in the cytosol. Nucleoside-diphosphate kinase (ATP:CDP) (EC 2.7.4.6), encoded by WP_046903044.1.
- CTP + H2O → CMP + H+ + Diphosphate in the cytosol. Nucleoside triphosphate pyrophosphorylase (ctp) (EC 3.6.1.8), encoded by WP_046902608.1 or WP_082348054.1.
- CDP + Reduced thioredoxin → DCDP + H2O + Oxidized thioredoxin in the cytosol. Ribonucleoside-diphosphate reductase (CDP) (EC 1.17.4.1), encoded by WP_046902728.1.
- ATP + DCMP ⇌ ADP + DCDP in the cytosol. Cytidylate kinase (dCMP) (EC 2.7.4.25), encoded by WP_046904678.1.
- ATP + DCDP ⇌ ADP + DCTP in the cytosol. Nucleoside-diphosphate kinase (ATP:dCDP) (EC 2.7.4.6), encoded by WP_046903044.1.
- DCTP + H+ + H2O → DUTP + Ammonium in the cytosol. DCTP deaminase (EC 3.5.4.13), encoded by WP_046904168.1.
- DUTP + H2O → DUMP + H+ + Diphosphate in the cytosol. DUTP diphosphatase (EC 3.6.1.23), encoded by WP_046903434.1.
- DUMP + 5,10-Methylenetetrahydrofolate → 7,8-Dihydrofolate + DTMP in the cytosol. Thymidylate synthase (EC 2.1.1.45), encoded by WP_046903834.1.
- ATP + DTMP ⇌ ADP + DTDP in the cytosol. DTMP kinase (EC 2.7.4.9), encoded by WP_046902603.1.
- ATP + DTDP ⇌ ADP + DTTP in the cytosol. Nucleoside-diphosphate kinase (ATP:dTDP) (EC 2.7.4.6), encoded by WP_046903044.1.
- DTTP + H2O → DTMP + H+ + Diphosphate in the cytosol. Nucleoside triphosphate pyrophosphorylase (dttp) (EC 3.6.1.19), encoded by WP_046902608.1.
- ATP + DUMP ⇌ ADP + DUDP in the cytosol. Uridylate kinase (dUMP) (EC 2.7.4.9), encoded by WP_046902603.1 or WP_046902828.1 or WP_046904678.1.
- ATP + DUDP ⇌ ADP + DUTP in the cytosol. Nucleoside-diphosphate kinase (ATP:dUDP) (EC 2.7.4.6), encoded by WP_046903044.1.
- DCTP + H2O → DCMP + H+ + Diphosphate in the cytosol. Nucleoside triphosphate pyrophosphorylase (dctp) (EC 3.6.1.65), encoded by WP_046902608.1 or WP_082348054.1.
- Deoxycytidine + H+ + H2O → Deoxyuridine + Ammonium in the cytosol. Deoxycytidine deaminase (EC 3.5.4.5), encoded by WP_046903495.1.
- ATP + Deoxyuridine → ADP + DUMP + H+ in the cytosol. Deoxyuridine kinase (ATP:Deoxyuridine) (EC 2.7.1.21), encoded by WP_046902206.1.
- 2 GTP → 2 Diphosphate + Cyclic diguanosine monophosphate in the cytosol. Diguanylate cyclase, encoded by WP_046902611.1 or WP_046902733.1 or WP_046903396.1 or WP_053833530.1 or WP_053833703.1 or WP_082347714.1 or WP_082348068.1.
- ATP + Guanosine → ADP + GMP + H+ in the cytosol. Guanosine kinase (EC 2.7.1.73), encoded by WP_046905089.1.
- ATP + GMP ⇌ ADP + GDP in the cytosol. Guanylate kinase (GMP:ATP) (EC 2.7.4.8), encoded by WP_046902405.1 or WP_046904481.1.
- GTP + H+ + H2O → Ammonium + XTP in the cytosol. GTP amine hydrolysis (spontaneous), spontaneous (no gene).
- H2O + XTP → H+ + Diphosphate + Xanthosine 5'-phosphate in the cytosol. Nucleoside triphosphate pyrophosphorylase (xtp) (EC 3.6.1.66), encoded by WP_046902582.1.
- H2O + 5-Phosphoguanylyl(3->5)guanosine → 2 GMP + H+ in the cytosol. Linear diguanylate phosphodiesterase, no gene assigned.
- ATP + GDP ⇌ ADP + GTP in the cytosol. Nucleoside-diphosphate kinase (ATP:GDP) (EC 2.7.4.6), encoded by WP_046903044.1.
- ATP + UDP ⇌ ADP + UTP in the cytosol. Nucleoside-diphosphate kinase (ATP:UDP) (EC 2.7.4.6), encoded by WP_046903044.1.
- H2O + UTP → H+ + Diphosphate + UMP in the cytosol. Nucleoside triphosphate pyrophosphorylase (utp) (EC 3.6.1.8), encoded by WP_046902608.1.
- ATP + UMP ⇌ ADP + UDP in the cytosol. UMP kinase (EC 2.7.4.4), encoded by WP_046902828.1 or WP_046904678.1.
- ATP + H+ + Nicotinate D-ribonucleotide ⇌ Deamino-NAD+ + Diphosphate in the cytosol. Nicotinate-nucleotide adenylyltransferase (EC 2.7.7.18), encoded by WP_082347963.1.
- GTP + H2O → GMP + H+ + Diphosphate in the cytosol. Nucleoside triphosphate pyrophosphorylase (gtp) (EC 3.6.1.8), encoded by WP_046902608.1 or WP_082348054.1.
- ATP + H2O → AMP + H+ + Diphosphate in the cytosol. Nucleoside triphosphate pyrophosphorylase (atp) (EC 3.6.1.8), encoded by WP_046902608.1.
- ADP + Reduced thioredoxin → DADP + H2O + Oxidized thioredoxin in the cytosol. Ribonucleoside-diphosphate reductase (ADP) (EC 1.17.4.1), encoded by WP_046902728.1.
- ATP + DAMP ⇌ ADP + DADP in the cytosol. Deoxyadenylate kinase (EC 2.7.4.3), encoded by WP_046902266.1 or WP_046902942.1.
- ATP + DADP ⇌ ADP + DATP in the cytosol. Nucleoside-diphosphate kinase (ATP:dADP) (EC 2.7.4.6), encoded by WP_046903044.1.
- DATP + H2O → DAMP + H+ + Diphosphate in the cytosol. Nucleoside triphosphate pyrophosphorylase (datp) (EC 3.6.1.19), encoded by WP_046902608.1.
- GDP + Reduced thioredoxin → DGDP + H2O + Oxidized thioredoxin in the cytosol. Ribonucleoside-diphosphate reductase (GDP) (EC 1.17.4.1), encoded by WP_046902728.1.
- ATP + DGMP ⇌ ADP + DGDP in the cytosol. Deoxyguanylate kinase (dGMP:ATP) (EC 2.7.4.8), encoded by WP_046902405.1 or WP_046904481.1.
- ATP + DGDP ⇌ ADP + DGTP in the cytosol. Nucleoside-diphosphate kinase (ATP:dGDP) (EC 2.7.4.6), encoded by WP_046903044.1.
- DGTP + H2O → DGMP + H+ + Diphosphate in the cytosol. Nucleoside triphosphate pyrophosphorylase (dgtp) (EC 3.6.1.19), encoded by WP_046902608.1 or WP_082348054.1.
- DGTP + H2O → Deoxyguanosine + Inorganic triphosphate in the cytosol. Nucleoside triphosphate tripolyhydrolase (EC 3.1.5.1), encoded by WP_046902925.1 or WP_046904456.1.
- Reduced thioredoxin + UDP → DUDP + H2O + Oxidized thioredoxin in the cytosol. Ribonucleoside-diphosphate reductase (UDP) (EC 1.17.4.1), encoded by WP_046902728.1.
- ATP + Thymidine → ADP + DTMP + H+ in the cytosol. Thymidine kinase (ATP:thymidine) (EC 2.7.1.21), encoded by WP_046902206.1.

Genes: WP_046902867.1, WP_082347820.1, WP_046902266.1, WP_046905124.1, WP_046902361.1, WP_046903873.1, WP_046903495.1, WP_046904678.1, WP_046902942.1, WP_046904168.1, WP_046902405.1, WP_046904481.1, WP_046902611.1, WP_046902733.1, WP_046903396.1, WP_053833530.1, WP_053833703.1, WP_082347714.1, WP_082348068.1, WP_046902603.1, WP_046902206.1, WP_082347975.1, WP_046903434.1, WP_046905089.1, WP_046903044.1, WP_082347963.1, WP_046902608.1, WP_082348054.1, WP_046902582.1, WP_046902925.1, WP_046904456.1, WP_046904535.1, WP_082347846.1, WP_082347990.1, WP_046902728.1, WP_046903834.1, WP_046902828.1, WP_046903584.1

Subsystem: Nucleotide Salvage Pathway